# Amino acid metabolism > degradation > branched-chain amino acid > branched-chain alpha-keto acid dehydrogenase complex > E1 2-oxoisovalerate dehydrogenase subcomplex > subunit beta

Organism: Schrenkiella parvula
Source: MapMan bin assignment (PLAZA 5.0)

Genes assigned to this bin (2):
- Sp1g41120
- Sp3g11660

Identifier: 4.2.7.2.1.2
Parent bin: Amino acid metabolism > degradation > branched-chain amino acid > branched-chain alpha-keto acid dehydrogenase complex > E1 2-oxoisovalerate dehydrogenase subcomplex
